MapMan bin: Polyamine metabolism > spermidine biosynthesis > thermospermine synthase
Species: Erigeron canadensis
Database: MapMan bin assignment (PLAZA 5.0)
Identifier: 8.2.4
Parent bin: Polyamine metabolism > spermidine biosynthesis

Genes assigned to this bin (2):
- ECA234G4047
- ECA236G4523
